A KEGG organism pathway
Organism: Corynebacterium freneyi (Prokaryotes > Bacteria > Actinomycetota > Corynebacterium)
The steps and any description are KEGG's general ones. This genome's genes are matched to them by orthology.

## Reactions
  2-(1,2-Epoxy-1,2-dihydrophenyl)acetyl-CoA <=> 2-Oxepin-2(3H)-ylideneacetyl-CoA (R09837, EC 5.3.3.18). Catalysed by 2-(1,2-epoxy-1,2-dihydrophenyl)acetyl-CoA isomerase: I6L56_05275.
  3-Oxo-5,6-dehydrosuberyl-CoA => 5-Carboxy-2-pentenoyl-CoA. 3-Oxo-5,6-dehydrosuberyl-CoA + CoA <=> 5-Carboxy-2-pentenoyl-CoA + Acetyl-CoA (R09839, EC 2.3.1.223). Catalysed by 2-(1,2-epoxy-1,2-dihydrophenyl)acetyl-CoA isomerase: I6L56_05275.
  5-Carboxy-2-pentenoyl-CoA => (3S)-3-Hydroxyadipyl-CoA. 5-Carboxy-2-pentenoyl-CoA + H2O <=> (3S)-3-Hydroxyadipyl-CoA (R06942, EC 4.2.1.17). Catalysed by enoyl-CoA hydratase: I6L56_06515.
  (3S)-3-Hydroxyadipyl-CoA => 3-Oxoadipyl-CoA. (3S)-3-Hydroxyadipyl-CoA + NAD+ <=> 3-Oxoadipyl-CoA + NADH + H+ (R06941, EC 1.1.1.157). Catalysed by 3-hydroxybutyryl-CoA dehydrogenase: I6L56_04830.
  Phenylpyruvate <=> L-Phenylalanine. L-Phenylalanine + 2-Oxoglutarate <=> Phenylpyruvate + L-Glutamate (R00694, EC 2.6.1.9). Catalysed by histidinol-phosphate aminotransferase: I6L56_03715, cobC (I6L56_04455), I6L56_08990.
  2-Phenylacetamide => Phenylacetic acid. 2-Phenylacetamide + H2O <=> Phenylacetic acid + Ammonia (R02540, EC 3.5.1.4). Catalysed by amidase: I6L56_07285.

The pathway described above: Phenylalanine metabolism - Corynebacterium freneyi
KEGG pathway cfy00360
Class: Metabolism > Amino acid metabolism
